Organism: Powellomyces hirtus. Proteins placed by automatic annotation (unreviewed entries).

Other members. Genes: PhCBS80983_g03736 (A0A507E1E4), KGD2 (PhCBS80983_g02139, A0A507E9C0)

Pathway: L-lysine degradation via saccharopine pathway (amino-acid degradation) in Powellomyces hirtus.
